7,8-dihydroneopterin triphosphate biosynthesis in Salicibibacter cibi

Class: Cofactor biosynthesis. Proteins placed by automatic annotation (unreviewed entries).

Sub-pathway: 7,8-dihydroneopterin triphosphate from GTP
Step 1 of 1: GTP cyclohydrolase I (EC 3.5.4.16). Genes: folE (HUG20_08130, A0A7T6ZAT8)
  GTP + H2O = 7,8-dihydroneopterin 3'-triphosphate + formate + H(+) [RHEA:17473]
